Trehalose biosynthesis in Kushneria phyllosphaerae

Class: Glycan biosynthesis. Proteins placed by automatic annotation (unreviewed entries).

Member: trehalose-phosphatase (EC 3.1.3.12). Genes: otsB (KSP9073_02836, A0A2R8CPJ8)
  alpha,alpha-trehalose 6-phosphate + H2O = alpha,alpha-trehalose + phosphate [RHEA:23420]
Other members. Genes: treZ (KSP9073_02345, A0A2R8CN33)
